Organism: Micromonospora orduensis. Proteins placed by automatic annotation (unreviewed entries).

Sub-pathway: CDP-diacylglycerol from sn-glycerol 3-phosphate
Step 3 of 3: phosphatidate cytidylyltransferase (EC 2.7.7.41). Genes: FHG89_25630 (A0A5C4QIA6)
  a 1,2-diacyl-sn-glycero-3-phosphate + CTP + H(+) = a CDP-1,2-diacyl-sn-glycerol + diphosphate [RHEA:16229]

Pathway: CDP-diacylglycerol biosynthesis (phospholipid metabolism) in Micromonospora orduensis.
